One carbon pool by folate - Corticium candelabrum
KEGG pathway cclm00670
Organism: Corticium candelabrum (Eukaryotes > Animals > other Metazoa > Poriferans)
The steps and any description are KEGG's general ones. This genome's genes are matched to them by orthology.
Only part of this genome's gene assignments is listed here.
Class: Metabolism > Metabolism of cofactors and vitamins

[Reactions]
* Tetrahydrofolate <=> 5,10-Methylenetetrahydrofolate. 5,10-Methylenetetrahydrofolate + Glycine + H2O <=> Tetrahydrofolate + L-Serine (R00945, EC 2.1.2.1). Catalysed by glycine hydroxymethyltransferase: 134195276.
* N,N-Dimethylglycine => Sarcosine. N,N-Dimethylglycine + Tetrahydrofolate + Electron-transferring flavoprotein <=> Sarcosine + 5,10-Methylenetetrahydrofolate + Reduced electron-transferring flavoprotein (R01565, EC 1.5.8.4). Catalysed by dimethylglycine dehydrogenase: 134183120.
* Betaine aldehyde => Betaine. Betaine aldehyde + NAD+ + H2O <=> Betaine + NADH + 2 H+ (R02565, EC 1.2.1.8). Catalysed by aldehyde dehydrogenase family 7 member A1: 134191856.
* Betaine aldehyde => Betaine. Betaine aldehyde + NADP+ + H2O <=> Betaine + NADPH + 2 H+ (R02566, EC 1.2.1.8). Catalysed by aldehyde dehydrogenase family 7 member A1: 134191856.
* Tetrahydrofolate <=> 5,10-Methylenetetrahydrofolate. [Protein]-S8-aminomethyldihydrolipoyllysine + Tetrahydrofolate <=> Dihydrolipoylprotein + 5,10-Methylenetetrahydrofolate + Ammonia (R04125, EC 2.1.2.10). Catalysed by glycine cleavage system T protein (aminomethyltransferase): 134197735.
* 5,10-Methylenetetrahydrofolate => 5-Methyltetrahydrofolate. 5-Methyltetrahydrofolate + NADP+ <=> 5,10-Methylenetetrahydrofolate + NADPH + H+ (R01224, EC 1.5.1.53). Catalysed by methylenetetrahydrofolate reductase (NADPH): 134181952.
* Dihydrofolate <=> Tetrahydrofolate. Tetrahydrofolate + NAD+ <=> Dihydrofolate + NADH + H+ (R00936, EC 1.5.1.3). Catalysed by dihydrofolate reductase: 134177539.
* Dihydrofolate <=> Tetrahydrofolate. Tetrahydrofolate + NADP+ <=> Dihydrofolate + NADPH + H+ (R00939, EC 1.5.1.3). Catalysed by dihydrofolate reductase: 134177539.
* 5,10-Methenyltetrahydrofolate => Folinic acid. Folinic acid <=> 5,10-Methenyltetrahydrofolate + H2O (R02300, EC 2.1.2.10). Catalysed by glycine cleavage system T protein (aminomethyltransferase): 134197735.
* Folinic acid => 5,10-Methenyltetrahydrofolate. ATP + Folinic acid + H+ <=> ADP + Orthophosphate + 5,10-Methenyltetrahydrofolate (R02301, EC 6.3.3.2). Catalysed by 5-formyltetrahydrofolate cyclo-ligase: 134179471.
* 5,10-Methenyltetrahydrofolate => Tetrahydrofolate. 5'-Phosphoribosylglycinamide + 5,10-Methenyltetrahydrofolate + H2O <=> 5'-Phosphoribosyl-N-formylglycinamide + Tetrahydrofolate (R04326, EC 2.1.2.2). Catalysed by phosphoribosylamine--glycine ligase / phosphoribosylglycinamide formyltransferase / phosphoribosylformylglycinamidine cyclo-ligase: 134187431.
* 10-Formyltetrahydrofolate => Tetrahydrofolate. 10-Formyltetrahydrofolate + NADP+ + H2O <=> Tetrahydrofolate + CO2 + NADPH + H+ (R00941, EC 1.5.1.6). Catalysed by formyltetrahydrofolate dehydrogenase: 134197266.
* 10-Formyltetrahydrofolate <=> Tetrahydrofolate. 10-Formyltetrahydrofolate + 5'-Phosphoribosylglycinamide <=> Tetrahydrofolate + 5'-Phosphoribosyl-N-formylglycinamide (R04325, EC 2.1.2.2). Catalysed by phosphoribosylamine--glycine ligase / phosphoribosylglycinamide formyltransferase / phosphoribosylformylglycinamidine cyclo-ligase: 134187431.
* 10-Formyltetrahydrofolate <=> Tetrahydrofolate. 10-Formyltetrahydrofolate + 1-(5'-Phosphoribosyl)-5-amino-4-imidazolecarboxamide <=> Tetrahydrofolate + 1-(5'-Phosphoribosyl)-5-formamido-4-imidazolecarboxamide (R04560, EC 2.1.2.3). Catalysed by phosphoribosylaminoimidazolecarboxamide formyltransferase / IMP cyclohydrolase: 134195123.
* Glycine + S-Adenosyl-L-methionine => Sarcosine + S-Adenosyl-L-homocysteine. S-Adenosyl-L-methionine + Glycine <=> S-Adenosyl-L-homocysteine + Sarcosine (R00367, EC 2.1.1.20). Catalysed by glycine N-methyltransferase: 134180342.
* L-Homocysteine => L-Methionine. S-Methyl-L-methionine + L-Homocysteine <=> 2 L-Methionine (R11063, EC 2.1.1.10). Catalysed by homocysteine S-methyltransferase: 134195629.
* Folate => Tetrahydrofolate. Tetrahydrofolate + 2 NAD+ <=> Folate + 2 NADH + 2 H+ (R00937, EC 1.5.1.3). Catalysed by dihydrofolate reductase: 134177539.
* Folate => Tetrahydrofolate. Tetrahydrofolate + 2 NADP+ <=> Folate + 2 NADPH + 2 H+ (R00940, EC 1.5.1.3). Catalysed by dihydrofolate reductase: 134177539.
* Folate <=> Dihydrofolate. Dihydrofolate + NAD+ <=> Folate + NADH + H+ (R02235, EC 1.5.1.3). Catalysed by dihydrofolate reductase: 134177539.
* Folate <=> Dihydrofolate. Dihydrofolate + NADP+ <=> Folate + NADPH + H+ (R02236, EC 1.5.1.3). Catalysed by dihydrofolate reductase: 134177539.

[Other genes on the map]
* 134195389: dihydrolipoyl dehydrogenase [K00382; EC 1.8.1.4]
* 134178295: glycine cleavage system H protein [K02437]

[Modules complete in this genome]
* Betaine metabolism, animals, betaine => glycine (M00974)
